Gluconeogenesis in Nocardia macrotermitis

Class: Carbohydrate biosynthesis. Proteins placed by automatic annotation (unreviewed entries).

Member: phosphoenolpyruvate carboxykinase (GTP) (EC 4.1.1.32). Genes: pckG_1 (NRB20_47250, A0A7K0D8I3), pckG_2 (NRB20_66440, A0A7K0DF89)
  oxaloacetate + GTP = phosphoenolpyruvate + GDP + CO2 [RHEA:10388]
Member: fructose-bisphosphatase (EC 3.1.3.11). Genes: glpX (NRB20_28880, A0A7K0D246)
  beta-D-fructose 1,6-bisphosphate + H2O = beta-D-fructose 6-phosphate + phosphate [RHEA:11064]
Member: glucose-6-phosphate isomerase (EC 5.3.1.9). Genes: pgi (NRB20_22230, A0A7K0D0C4)
  alpha-D-glucose 6-phosphate = beta-D-fructose 6-phosphate [RHEA:11816]
Member: triose-phosphate isomerase (EC 5.3.1.1). Genes: tpiA (NRB20_41380, A0A7K0D5M2)
  D-glyceraldehyde 3-phosphate = dihydroxyacetone phosphate [RHEA:18585]
Member: pyruvate carboxylase (EC 6.4.1.1). Genes: mhpE_1 (NRB20_15320, A0A7K0CYB8)
  hydrogencarbonate + pyruvate + ATP = oxaloacetate + ADP + phosphate + H(+) [RHEA:20844]
